Galactose metabolism in Fusarium anthophilum

Class: Carbohydrate metabolism. Proteins placed by automatic annotation (unreviewed entries).

Member: galactokinase (EC 2.7.1.6). Genes: FANTH_12091 (A0A8H4YUE0)
  alpha-D-galactose + ATP = alpha-D-galactose 1-phosphate + ADP + H(+) [RHEA:13553]
Member: UDP-glucose--hexose-1-phosphate uridylyltransferase (EC 2.7.7.12). Genes: FANTH_6661 (A0A8H5E4E2)
  alpha-D-galactose 1-phosphate + UDP-alpha-D-glucose = alpha-D-glucose 1-phosphate + UDP-alpha-D-galactose [RHEA:13989]
Member: UDP-glucose 4-epimerase (EC 5.1.3.2). Genes: FANTH_6636 (A0A8H4ZIN9)
  UDP-alpha-D-glucose = UDP-alpha-D-galactose [RHEA:22168]
